Organism: Mus musculus (translated from human by orthology)
Evidence: text mining, prediction, high-throughput screens or automatic expansion of pathway diagrams; not curated as such by hand

Text-mined or predicted regulation:
[this gene product] ([this gene product]) induces transcription of [this gene product] [ExTRI; PMID 18391014, 25015818]
Egr1 (Early growth response protein 1) regulates transcription of [this gene product] [PAZAR, DoRothEA confidence D; PMID 20690147]
Klf1 induces transcription of [this gene product] [ExTRI; PMID 18687676]
Transcription factors without a cited paper, each regulates transcription of [this gene product]: Cebpa, Ctcf, E2f1, Esr1, Fos, Foxa1, Gata2, Gata3, Hnf4a, Mitf, Prdm14, Stat1, Tal1, Tp53 [PAZAR, DoRothEA confidence D]; Gata1 [ENCODE-proximal]; Klf4 [ARACNe-GTEx, ReMap, DoRothEA confidence C]; Klf6, Mynn [ReMap, DoRothEA confidence D]; Tfap2c [JASPAR, PAZAR, DoRothEA confidence C]

Target: Klf3
Identifier: Q60980
Protein name: Krueppel-like factor 3